One subsystem of EMBL GEMs Paenibacillus chitinolyticus NBRC 15660, a genome-scale metabolic model of Paenibacillus chitinolyticus NBRC 15660: 97 reactions and 53 genes.
The model file names no subsystems; reactions are grouped by the subsystem or pathway that their identifiers have in BiGG, VMH, KEGG or MetaCyc, so a group may be only a fragment of its pathway.

- Acetoacetyl-ACP + H+ + Nicotinamide adenine dinucleotide phosphate - reduced <-> (3R)-3-Hydroxyacyl-[acyl-carrier protein] + Nicotinamide adenine dinucleotide phosphate in the cytosol. 3-oxoacyl-[acyl-carrier-protein] reductase (n-C4:0) (EC 1.1.1.100), encoded by PC41400_RS15925 or PC41400_RS19515 or PC41400_RS06600 or PC41400_RS04310 or ymfI or PC41400_RS26390.
- (3R)-3-Hydroxyacyl-[acyl-carrier protein] -> But-2-enoyl-[acyl-carrier protein] + H2O in the cytosol. 3-hydroxyacyl-[acyl-carrier-protein] dehydratase (n-C4:0) (EC 4.2.1.58), encoded by PC41400_RS06505.
- But-2-enoyl-[acyl-carrier protein] + H+ + Nicotinamide adenine dinucleotide - reduced -> Butyryl-ACP (n-C4:0ACP) + Nicotinamide adenine dinucleotide in the cytosol. Enoyl-[acyl-carrier-protein] reductase (NADH) (n-C4:0) (EC 2.3.1.-), encoded by PC41400_RS10870.
- Butyryl-ACP (n-C4:0ACP) + H+ + Malonyl-[acyl-carrier protein] -> 3-Oxohexanoyl-[acyl-carrier protein] + Acyl carrier protein + CO2 in the cytosol. 3-oxoacyl-[acyl-carrier-protein] synthase (n-C6:0) (EC 2.3.1.86), encoded by PC41400_RS19995 or fabF or PC41400_RS06595 or PC41400_RS06585 or PC41400_RS21820 or PC41400_RS06590 or WP_084706659.1.
- 3-Oxohexanoyl-[acyl-carrier protein] + H+ + Nicotinamide adenine dinucleotide phosphate - reduced <-> (R)-3-Hydroxyhexanoyl-[acyl-carrier protein] + Nicotinamide adenine dinucleotide phosphate in the cytosol. 3-oxoacyl-[acyl-carrier-protein] reductase (n-C6:0) (EC 2.3.1.86), encoded by PC41400_RS15925 or PC41400_RS19515 or PC41400_RS06600 or PC41400_RS04310 or ymfI or PC41400_RS26390.
- (R)-3-Hydroxyhexanoyl-[acyl-carrier protein] -> H2O + Trans-Hex-2-enoyl-[acyl-carrier protein] in the cytosol. 3-hydroxyacyl-[acyl-carrier-protein] dehydratase (n-C6:0) (EC 4.2.1.59), encoded by PC41400_RS06505.
- H+ + Nicotinamide adenine dinucleotide - reduced + Trans-Hex-2-enoyl-[acyl-carrier protein] -> Hexanoyl-ACP (n-C6:0ACP) + Nicotinamide adenine dinucleotide in the cytosol. Enoyl-[acyl-carrier-protein] reductase (NADH) (n-C6:0) (EC 2.3.1.-), encoded by PC41400_RS10870.
- H+ + Hexanoyl-ACP (n-C6:0ACP) + Malonyl-[acyl-carrier protein] -> 3-Oxooctanoyl-[acyl-carrier protein] + Acyl carrier protein + CO2 in the cytosol. 3-oxoacyl-[acyl-carrier-protein] synthase (n-C8:0) (EC 2.3.1.86), encoded by PC41400_RS19995 or fabF or PC41400_RS06595 or PC41400_RS06585 or PC41400_RS21820 or PC41400_RS06590 or WP_084706659.1.
- 3-Oxooctanoyl-[acyl-carrier protein] + H+ + Nicotinamide adenine dinucleotide phosphate - reduced <-> (R)-3-Hydroxyoctanoyl-[acyl-carrier protein] + Nicotinamide adenine dinucleotide phosphate in the cytosol. 3-oxoacyl-[acyl-carrier-protein] reductase (n-C8:0) (EC 2.3.1.86), encoded by PC41400_RS15925 or PC41400_RS19515 or PC41400_RS06600 or PC41400_RS04310 or ymfI or PC41400_RS26390.
- (R)-3-Hydroxyoctanoyl-[acyl-carrier protein] -> H2O + Trans-Oct-2-enoyl-[acyl-carrier protein] in the cytosol. 3-hydroxyacyl-[acyl-carrier-protein] dehydratase (n-C8:0) (EC 4.2.1.59), encoded by PC41400_RS06505.
- H+ + Nicotinamide adenine dinucleotide - reduced + Trans-Oct-2-enoyl-[acyl-carrier protein] -> Nicotinamide adenine dinucleotide + Octanoyl-ACP (n-C8:0ACP) in the cytosol. Enoyl-[acyl-carrier-protein] reductase (NADH) (n-C8:0) (EC 2.3.1.-), encoded by PC41400_RS10870.
- H+ + Malonyl-[acyl-carrier protein] + Octanoyl-ACP (n-C8:0ACP) -> 3-Oxodecanoyl-[acyl-carrier protein] + Acyl carrier protein + CO2 in the cytosol. 3-oxoacyl-[acyl-carrier-protein] synthase (n-C10:0) (EC 2.3.1.86), encoded by PC41400_RS19995 or fabF or PC41400_RS06595 or PC41400_RS06585 or PC41400_RS21820 or PC41400_RS06590 or WP_084706659.1.
- 3-Oxodecanoyl-[acyl-carrier protein] + H+ + Nicotinamide adenine dinucleotide phosphate - reduced <-> (R)-3-Hydroxydecanoyl-[acyl-carrier protein] + Nicotinamide adenine dinucleotide phosphate in the cytosol. 3-oxoacyl-[acyl-carrier-protein] reductase (n-C10:0) (EC 2.3.1.86), encoded by PC41400_RS15925 or PC41400_RS19515 or PC41400_RS06600 or PC41400_RS04310 or ymfI or PC41400_RS26390.
- (R)-3-Hydroxydecanoyl-[acyl-carrier protein] -> H2O + Trans-Dec-2-enoyl-[acyl-carrier protein] in the cytosol. 3-hydroxyacyl-[acyl-carrier-protein] dehydratase (n-C10:0) (EC 4.2.1.59), encoded by PC41400_RS06505.
- H+ + Nicotinamide adenine dinucleotide - reduced + Trans-Dec-2-enoyl-[acyl-carrier protein] -> Decanoyl-ACP (n-C10:0ACP) + Nicotinamide adenine dinucleotide in the cytosol. Enoyl-[acyl-carrier-protein] reductase (NADH) (n-C10:0) (EC 2.3.1.-), encoded by PC41400_RS10870.
- Decanoyl-ACP (n-C10:0ACP) + H+ + Malonyl-[acyl-carrier protein] -> 3-Oxododecanoyl-[acyl-carrier protein] + Acyl carrier protein + CO2 in the cytosol. 3-oxoacyl-[acyl-carrier-protein] synthase (n-C12:0) (EC 2.3.1.86), encoded by PC41400_RS19995 or fabF or PC41400_RS06595 or PC41400_RS06585 or PC41400_RS21820 or PC41400_RS06590 or WP_084706659.1.
- 3-Oxododecanoyl-[acyl-carrier protein] + H+ + Nicotinamide adenine dinucleotide phosphate - reduced <-> (R)-3-Hydroxydodecanoyl-[acyl-carrier protein] + Nicotinamide adenine dinucleotide phosphate in the cytosol. 3-oxoacyl-[acyl-carrier-protein] reductase (n-C12:0) (EC 2.3.1.86), encoded by PC41400_RS15925 or PC41400_RS19515 or PC41400_RS06600 or PC41400_RS04310 or ymfI or PC41400_RS26390.
- (R)-3-Hydroxydodecanoyl-[acyl-carrier protein] -> H2O + Trans-Dodec-2-enoyl-[acyl-carrier protein] in the cytosol. 3-hydroxyacyl-[acyl-carrier-protein] dehydratase (n-C12:0) (EC 4.2.1.59), encoded by PC41400_RS06505.
- H+ + Nicotinamide adenine dinucleotide - reduced + Trans-Dodec-2-enoyl-[acyl-carrier protein] -> Dodecanoyl-ACP (n-C12:0ACP) + Nicotinamide adenine dinucleotide in the cytosol. Enoyl-[acyl-carrier-protein] reductase (NADH) (n-C12:0) (EC 2.3.1.-), encoded by PC41400_RS10870.
- Dodecanoyl-ACP (n-C12:0ACP) + H+ + Malonyl-[acyl-carrier protein] -> 3-Oxotetradecanoyl-[acyl-carrier protein] + Acyl carrier protein + CO2 in the cytosol. 3-oxoacyl-[acyl-carrier-protein] synthase (n-C14:0) (EC 2.3.1.86), encoded by PC41400_RS19995 or fabF or PC41400_RS06595 or PC41400_RS06585 or PC41400_RS21820 or PC41400_RS06590 or WP_084706659.1.
- 3-Oxotetradecanoyl-[acyl-carrier protein] + H+ + Nicotinamide adenine dinucleotide phosphate - reduced <-> (R)-3-Hydroxytetradecanoyl-[acyl-carrier protein] + Nicotinamide adenine dinucleotide phosphate in the cytosol. 3-oxoacyl-[acyl-carrier-protein] reductase (n-C14:0) (EC 2.3.1.86), encoded by PC41400_RS15925 or PC41400_RS19515 or PC41400_RS06600 or PC41400_RS04310 or ymfI or PC41400_RS26390.
- (R)-3-Hydroxytetradecanoyl-[acyl-carrier protein] -> H2O + Trans-Tetradec-2-enoyl-[acyl-carrier protein] in the cytosol. 3-hydroxyacyl-[acyl-carrier-protein] dehydratase (n-C14:0) (EC 4.2.1.59), encoded by PC41400_RS06505.
- H+ + Nicotinamide adenine dinucleotide - reduced + Trans-Tetradec-2-enoyl-[acyl-carrier protein] -> Myristoyl-ACP (n-C14:0ACP) + Nicotinamide adenine dinucleotide in the cytosol. Enoyl-[acyl-carrier-protein] reductase (NADH) (n-C14:0) (EC 2.3.1.-), encoded by PC41400_RS10870.
- H+ + Malonyl-[acyl-carrier protein] + Myristoyl-ACP (n-C14:0ACP) -> 3-Oxohexadecanoyl-[acyl-carrier protein] + Acyl carrier protein + CO2 in the cytosol. 3-oxoacyl-[acyl-carrier-protein] synthase (n-C16:0) (EC 2.3.1.86), encoded by PC41400_RS19995 or fabF or PC41400_RS06595 or PC41400_RS06585 or PC41400_RS21820 or PC41400_RS06590 or WP_084706659.1.
- 3-Oxohexadecanoyl-[acyl-carrier protein] + H+ + Nicotinamide adenine dinucleotide phosphate - reduced <-> R-3-hydroxypalmitoyl-[acyl-carrier protein] + Nicotinamide adenine dinucleotide phosphate in the cytosol. 3-oxoacyl-[acyl-carrier-protein] reductase (n-C16:0) (EC 2.3.1.86), encoded by PC41400_RS15925 or PC41400_RS19515 or PC41400_RS06600 or PC41400_RS04310 or ymfI or PC41400_RS26390.
- R-3-hydroxypalmitoyl-[acyl-carrier protein] -> H2O + Trans-Hexadec-2-enoyl-[acyl-carrier protein] in the cytosol. 3-hydroxyacyl-[acyl-carrier-protein] dehydratase (n-C16:0) (EC 4.2.1.59), encoded by PC41400_RS06505.
- H+ + Nicotinamide adenine dinucleotide - reduced + Trans-Hexadec-2-enoyl-[acyl-carrier protein] -> Nicotinamide adenine dinucleotide + Palmitoyl-ACP (n-C16:0ACP) in the cytosol. Enoyl-[acyl-carrier-protein] reductase (NADH) (n-C16:0) (EC 1.3.1.9), encoded by PC41400_RS10870.
- H+ + Malonyl-[acyl-carrier protein] + Palmitoyl-ACP (n-C16:0ACP) -> 3-Oxooctadecanoyl-[acyl-carrier protein] + Acyl carrier protein + CO2 in the cytosol. 3-oxoacyl-[acyl-carrier-protein] synthase (n-C18:0) (EC 2.3.1.41), encoded by PC41400_RS19995 or fabF or PC41400_RS06595 or PC41400_RS06585 or PC41400_RS21820 or PC41400_RS06590 or WP_084706659.1.
- 3-Oxooctadecanoyl-[acyl-carrier protein] + H+ + Nicotinamide adenine dinucleotide phosphate - reduced <-> (R)-3-Hydroxyoctadecanoyl-[acyl-carrier protein] + Nicotinamide adenine dinucleotide phosphate in the cytosol. 3-oxoacyl-[acyl-carrier-protein] reductase (n-C18:0) (EC 1.1.1.100), encoded by PC41400_RS15925 or PC41400_RS19515 or PC41400_RS06600 or PC41400_RS04310 or ymfI or PC41400_RS26390.
- (R)-3-Hydroxyoctadecanoyl-[acyl-carrier protein] -> H2O + Trans-octadec-2-enoyl-[acyl-carrier protein] in the cytosol. 3-hydroxyacyl-[acyl-carrier-protein] dehydratase (n-C18:0) (EC 4.2.1.61), encoded by PC41400_RS06505.
- H+ + Nicotinamide adenine dinucleotide - reduced + Trans-octadec-2-enoyl-[acyl-carrier protein] -> Nicotinamide adenine dinucleotide + Octadecanoyl-ACP (n-C18:0ACP) in the cytosol. Enoyl-[acyl-carrier-protein] reductase (NADH) (n-C18:0) (EC 1.3.1.9), encoded by PC41400_RS10870.
- Acyl carrier protein + ATP + Tetradecanoate (n-C14:0) -> AMP + Myristoyl-ACP (n-C14:0ACP) + Diphosphate in the cytosol. Acyl-[acyl-carrier-protein] synthetase (n-C14:0) (EC 6.2.1.20), no gene assigned.
- Acyl carrier protein + ATP + Tetradecenoate (n-C14:1) -> AMP + Diphosphate + Cis-tetradec-7-enoyl-[acyl-carrier protein] (n-C14:1) in the cytosol. Acyl-[acyl-carrier-protein] synthetase  (n-C14:1) (EC 6.2.1.20), no gene assigned.
- H+ + Malonyl-[acyl-carrier protein] + Cis-tetradec-7-enoyl-[acyl-carrier protein] (n-C14:1) -> 3-oxo-cis-palm-9-eoyl-[acyl-carrier protein] + Acyl carrier protein + CO2 in the cytosol. 3-oxoacyl-[acyl-carrier-protein] synthase (n-C16:1) (EC 2.3.1.41), encoded by PC41400_RS19995 or PC41400_RS06585 or PC41400_RS21820 or WP_084706659.1.
- 3-oxo-cis-palm-9-eoyl-[acyl-carrier protein] + H+ + Nicotinamide adenine dinucleotide phosphate - reduced -> (R)-3-hydroxy-cis-palm-9-eoyl-[acyl-carrier protein] + Nicotinamide adenine dinucleotide phosphate in the cytosol. 3-oxoacyl-[acyl-carrier-protein] reductase (n-C16:1) (EC 1.1.1.100), encoded by PC41400_RS15925 or PC41400_RS19515 or PC41400_RS06600 or PC41400_RS04310 or ymfI or PC41400_RS26390.
- (R)-3-hydroxy-cis-palm-9-eoyl-[acyl-carrier protein] -> H2O + Trans-3-cis-9-palmitoleoyl-[acyl-carrier protein] in the cytosol. 3-hydroxyacyl-[acyl-carrier-protein] dehydratase (n-C16:1) (EC 4.2.1.61), encoded by PC41400_RS06505.
- H+ + Nicotinamide adenine dinucleotide - reduced + Trans-3-cis-9-palmitoleoyl-[acyl-carrier protein] -> Cis-hexadec-9-enoyl-[acyl-carrier protein] (n-C16:1) + Nicotinamide adenine dinucleotide in the cytosol. Enoyl-[acyl-carrier-protein] reductase (NADH) (n-C16:1) (EC 1.3.1.9), encoded by PC41400_RS10870.
- H+ + Cis-hexadec-9-enoyl-[acyl-carrier protein] (n-C16:1) + Malonyl-[acyl-carrier protein] -> 3-oxo-cis-vacc-11-enoyl-[acyl-carrier protein] + Acyl carrier protein + CO2 in the cytosol. 3-oxoacyl-[acyl-carrier-protein] synthase (n-C18:1) (EC 2.3.1.179), encoded by PC41400_RS19995 or fabF or PC41400_RS06595 or PC41400_RS06585 or PC41400_RS21820 or PC41400_RS06590 or WP_084706659.1.
- 3-oxo-cis-vacc-11-enoyl-[acyl-carrier protein] + H+ + Nicotinamide adenine dinucleotide phosphate - reduced -> (R)-3-hydroxy-cis-vacc-11-enoyl-[acyl-carrier protein] + Nicotinamide adenine dinucleotide phosphate in the cytosol. 3-oxoacyl-[acyl-carrier-protein] reductase (n-C18:1) (EC 1.1.1.100), encoded by PC41400_RS15925 or PC41400_RS19515 or PC41400_RS06600 or PC41400_RS04310 or ymfI or PC41400_RS26390.
- (R)-3-hydroxy-cis-vacc-11-enoyl-[acyl-carrier protein] -> H2O + Trans-3-cis-11-vacceoyl-[acyl-carrier protein] in the cytosol. 3-hydroxyacyl-[acyl-carrier-protein] dehydratase (n-C18:1) (EC 4.2.1.61), encoded by PC41400_RS06505.
- H+ + Nicotinamide adenine dinucleotide - reduced + Trans-3-cis-11-vacceoyl-[acyl-carrier protein] -> Nicotinamide adenine dinucleotide + Cis-octadec-11-enoyl-[acyl-carrier protein] (n-C18:1) in the cytosol. Enoyl-[acyl-carrier-protein] reductase (NADH) (n-C18:1) (EC 1.3.1.9), encoded by PC41400_RS10870.
- Acyl carrier protein + ATP + Hexadecanoate (n-C16:0) -> AMP + Palmitoyl-ACP (n-C16:0ACP) + Diphosphate in the cytosol. Acyl-[acyl-carrier-protein] synthetase  (n-C16:0) (EC 6.2.1.20), no gene assigned.
- Acyl carrier protein + ATP + Hexadecenoate (n-C16:1) -> AMP + Cis-hexadec-9-enoyl-[acyl-carrier protein] (n-C16:1) + Diphosphate in the cytosol. Acyl-[acyl-carrier-protein] synthetase  (n-C16:1), no gene assigned.
- Trans-Dec-2-enoyl-[acyl-carrier protein] <-> Cis-dec-3-enoyl-[acyl-carrier protein] (n-C10:1) in the cytosol. Trans-2-decenoyl-ACP isomerase, no gene assigned.
- Cis-dec-3-enoyl-[acyl-carrier protein] (n-C10:1) + H+ + Malonyl-[acyl-carrier protein] -> 3-oxo-cis-dodec-5-enoyl-[acyl-carrier protein] + Acyl carrier protein + CO2 in the cytosol. 3-oxoacyl-[acyl-carrier-protein] synthase (n-C12:1) (EC 2.3.1.41), encoded by PC41400_RS19995 or PC41400_RS06585 or PC41400_RS21820 or WP_084706659.1.
- 3-oxo-cis-dodec-5-enoyl-[acyl-carrier protein] + H+ + Nicotinamide adenine dinucleotide phosphate - reduced -> (R)-3-hydroxy-cis-dodec-5-enoyl-[acyl-carrier protein] + Nicotinamide adenine dinucleotide phosphate in the cytosol. 3-oxoacyl-[acyl-carrier-protein] reductase (n-C12:1) (EC 1.1.1.100), encoded by PC41400_RS15925 or PC41400_RS19515 or PC41400_RS06600 or PC41400_RS04310 or ymfI or PC41400_RS26390.
- (R)-3-hydroxy-cis-dodec-5-enoyl-[acyl-carrier protein] -> H2O + Trans-3-cis-5-dodecenoyl-[acyl-carrier protein] in the cytosol. 3-hydroxyacyl-[acyl-carrier-protein] dehydratase (n-C12:1) (EC 4.2.1.61), encoded by PC41400_RS06505.
- H+ + Nicotinamide adenine dinucleotide - reduced + Trans-3-cis-5-dodecenoyl-[acyl-carrier protein] -> Cis-dodec-5-enoyl-[acyl-carrier protein] (n-C12:1) + Nicotinamide adenine dinucleotide in the cytosol. Enoyl-[acyl-carrier-protein] reductase (NADH) (n-C12:1) (EC 1.3.1.9), encoded by PC41400_RS10870.
- Cis-dodec-5-enoyl-[acyl-carrier protein] (n-C12:1) + H+ + Malonyl-[acyl-carrier protein] -> 3-oxo-cis-myristol-7-eoyl-[acyl-carrier protein] + Acyl carrier protein + CO2 in the cytosol. 3-oxoacyl-[acyl-carrier-protein] synthase (n-C14:1) (EC 2.3.1.41), encoded by PC41400_RS19995 or PC41400_RS06585 or PC41400_RS21820 or WP_084706659.1.
- 3-oxo-cis-myristol-7-eoyl-[acyl-carrier protein] + H+ + Nicotinamide adenine dinucleotide phosphate - reduced -> (R)-3-hydroxy-cis-myristol-7-eoyl-[acyl-carrier protein] + Nicotinamide adenine dinucleotide phosphate in the cytosol. 3-oxoacyl-[acyl-carrier-protein] reductase (n-C14:1) (EC 1.1.1.100), encoded by PC41400_RS15925 or PC41400_RS19515 or PC41400_RS06600 or PC41400_RS04310 or ymfI or PC41400_RS26390.
- (R)-3-hydroxy-cis-myristol-7-eoyl-[acyl-carrier protein] -> H2O + Trans-3-cis-7-myristoleoyl-[acyl-carrier protein] in the cytosol. 3-hydroxyacyl-[acyl-carrier-protein] dehydratase (n-C14:1) (EC 4.2.1.61), encoded by PC41400_RS06505.
- H+ + Nicotinamide adenine dinucleotide - reduced + Trans-3-cis-7-myristoleoyl-[acyl-carrier protein] -> Nicotinamide adenine dinucleotide + Cis-tetradec-7-enoyl-[acyl-carrier protein] (n-C14:1) in the cytosol. Enoyl-[acyl-carrier-protein] reductase (NADH) (n-C14:1) (EC 1.3.1.9), encoded by PC41400_RS10870.
- H2O + Octanoyl-ACP (n-C8:0ACP) -> Acyl carrier protein + H+ + Octanoate (n-C8:0) in the cytosol. Fatty-acyl-ACP hydrolase (EC 3.1.2.21), no gene assigned.
- 2 D-Alanine + ATP <-> ADP + D-Alanyl-D-alanine + H+ + Phosphate in the cytosol. D-alanine-D-alanine ligase (reversible) (EC 6.3.2.4), encoded by PC41400_RS17780 or PC41400_RS27420.
- D-Alanyl-D-alanine + ATP + UDP-N-acetylmuramoyl-L-alanyl-D-gamma-glutamyl-meso-2,6-diaminopimelate -> ADP + H+ + Phosphate + UDP-N-acetylmuramoyl-L-alanyl-D-glutamyl-meso-2,6-diaminopimeloyl-D-alanyl-D-alanine in the cytosol. UDP-N-acetylmuramoyl-L-alanyl-D-glutamyl-meso-2,6-diaminopimeloyl-D-alanyl-D-alanine synthetase (EC 6.3.2.10), encoded by PC41400_RS22740.
- Undecaprenyl phosphate + UDP-N-acetylmuramoyl-L-alanyl-D-glutamyl-meso-2,6-diaminopimeloyl-D-alanyl-D-alanine -> Undecaprenyl-diphospho-N-acetylmuramoyl-L-alanyl-D-glutamyl-meso-2,6-diaminopimeloyl-D-alanyl-D-alanine + UMP in the cytosol. Phospho-N-acetylmuramoyl-pentapeptide-transferase (meso-2,6-diaminopimelate) (EC 2.7.8.13), encoded by mraY.
- UDP-N-acetyl-D-glucosamine + Undecaprenyl-diphospho-N-acetylmuramoyl-L-alanyl-D-glutamyl-meso-2,6-diaminopimeloyl-D-alanyl-D-alanine -> H+ + Undecaprenyl-diphospho-N-acetylmuramoyl-(N-acetylglucosamine)-L-ala-D-glu-meso-2,6-diaminopimeloyl-D-ala-D-ala + UDP in the cytosol. UDP-N-acetylglucosamine-N-acetylmuramyl-(pentapeptide)pyrophosphoryl-undecaprenol N-acetylglucosamine transferase (EC 2.4.1.227), encoded by murG or PC41400_RS04615.
- H2O + Tetradecanoyl-CoA (n-C14:0CoA) -> Coenzyme A + H+ + Tetradecanoate (n-C14:0) in the cytosol. Fatty-acid-CoA thioesterase (tetradecanoate) (EC 3.1.2.2), encoded by PC41400_RS13260.
- H2O + Palmitoyl-CoA (n-C16:0CoA) -> Coenzyme A + H+ + Hexadecanoate (n-C16:0) in the cytosol. Fatty-acid-CoA thioesterase (hexadecanoate) (EC 3.1.2.22), encoded by PC41400_RS13260.
- H2O + Octadecenoyl-CoA (n-C18:1CoA) -> Coenzyme A + H+ + Octadecenoate (n-C18:1) in the cytosol. Fatty-acid-CoA thioesterase (octadecenoate), no gene assigned.
- ATP [cytosol] + Coenzyme A [cytosol] + Dodecanoate (n-C12:0) [periplasm] + H+ [periplasm] -> AMP [cytosol] + Dodecanoyl-CoA (n-C12:0CoA) [cytosol] + H+ [cytosol] + Diphosphate [cytosol]. Fatty-acid-CoA ligase (dodecanoate transport via vectoral Co-A coupling), no gene assigned.
- ATP [cytosol] + Coenzyme A [cytosol] + H+ [periplasm] + Hexadecenoate (n-C16:1) [periplasm] -> AMP [cytosol] + H+ [cytosol] + Hexadecenoyl-CoA (n-C16:1CoA) [cytosol] + Diphosphate [cytosol]. Fatty-acid-CoA ligase (hexadecenoate transport via vectoral Co-A coupling), no gene assigned.
- H2O + Hexadecenoyl-CoA (n-C16:1CoA) -> Coenzyme A + H+ + Hexadecenoate (n-C16:1) in the cytosol. Fatty-acid-CoA thioesterase (hexadecenoate), encoded by PC41400_RS13260.
- Acetyl-CoA + D-Glucosamine 1-phosphate -> N-Acetyl-D-glucosamine 1-phosphate + Coenzyme A + H+ in the cytosol. Glucosamine-1-phosphate N-acetyltransferase (EC 2.3.1.157), encoded by PC41400_RS06335 or glmU.
- N-Acetyl-D-glucosamine 1-phosphate + H+ + UTP -> Diphosphate + UDP-N-acetyl-D-glucosamine in the cytosol. UDP-N-acetylglucosamine diphosphorylase (EC 2.7.7.23), encoded by PC41400_RS06335 or glmU.
- Phosphoenolpyruvate + UDP-N-acetyl-D-glucosamine -> Phosphate + UDP-N-acetyl-3-O-(1-carboxyvinyl)-D-glucosamine in the cytosol. UDP-N-acetylglucosamine 1-carboxyvinyltransferase (EC 2.5.1.7), encoded by murA or murA or PC41400_RS29260.
- H+ + Nicotinamide adenine dinucleotide phosphate - reduced + UDP-N-acetyl-3-O-(1-carboxyvinyl)-D-glucosamine -> Nicotinamide adenine dinucleotide phosphate + UDP-N-acetylmuramate in the cytosol. UDP-N-acetylenolpyruvoylglucosamine reductase (EC 1.3.1.98), encoded by murB.
- L-Alanine + ATP + UDP-N-acetylmuramate -> ADP + H+ + Phosphate + UDP-N-acetylmuramoyl-L-alanine in the cytosol. UDP-N-acetylmuramoyl-L-alanine synthetase (EC 6.3.2.8), encoded by murC.
- ATP + D-Glutamate + UDP-N-acetylmuramoyl-L-alanine -> ADP + H+ + Phosphate + UDP-N-acetylmuramoyl-L-alanyl-D-glutamate in the cytosol. UDP-N-acetylmuramoyl-L-alanyl-D-glutamate synthetase (EC 6.3.2.9), encoded by murD.
- Meso-2,6-Diaminoheptanedioate + ATP + UDP-N-acetylmuramoyl-L-alanyl-D-glutamate -> ADP + H+ + Phosphate + UDP-N-acetylmuramoyl-L-alanyl-D-gamma-glutamyl-meso-2,6-diaminopimelate in the cytosol. UDP-N-acetylmuramoyl-L-alanyl-D-glutamyl-meso-2,6-diaminopimelate synthetase (EC 6.3.2.13), encoded by PC41400_RS22745.
- CTP + D-Glucose 1-phosphate + H+ <-> Diphosphate + CDP-glucose in the cytosol. Alpha-D-glucose cytidylyltransferase (EC 2.7.7.33), no gene assigned.
- CDP-glucose -> H2O + CDP-4-dehydro-6-deoxy-D-glucose in the cytosol. CDP glucose 4 6 dehydratase (EC 4.2.1.45), no gene assigned.
- H+ + Nicotinamide adenine dinucleotide - reduced + CDP-4-dehydro-6-deoxy-D-glucose -> H2O + Nicotinamide adenine dinucleotide + CDP-4-dehydro-3-6-dideoxy-D-glucose in the cytosol. CDP 4 dehydro 6 deoxyglucose reductase, no gene assigned.
- H+ + Nicotinamide adenine dinucleotide - reduced + CDP-4-dehydro-3-6-dideoxy-D-glucose -> Nicotinamide adenine dinucleotide + CDP-abequose in the cytosol. CDP abequose synthase, no gene assigned.
- DTTP + D-Glucose 1-phosphate + H+ -> DTDPglucose + Diphosphate in the cytosol. Glucose-1-phosphate thymidylyltransferase (EC 2.7.7.24), encoded by PC41400_RS05020 or WP_042234211.1.
- DTDPglucose -> DTDP-4-dehydro-6-deoxy-D-glucose + H2O in the cytosol. DTDPglucose 4,6-dehydratase (EC 4.2.1.46), encoded by PC41400_RS05955 or WP_042230652.1 or rfbB or PC41400_RS17540.
- DTDP-4-dehydro-6-deoxy-D-glucose -> DTDP-4-dehydro-6-deoxy-L-mannose in the cytosol. DTDP-4-dehydrorhamnose 3,5-epimerase (EC 5.1.3.13), encoded by rfbC.
- DTDP-4-dehydro-6-deoxy-L-mannose + H+ + Nicotinamide adenine dinucleotide phosphate - reduced -> DTDP-L-rhamnose + Nicotinamide adenine dinucleotide phosphate in the cytosol. DTDP-4-dehydrorhamnose reductase (EC 1.1.1.133), encoded by rfbD.
- D-Glucose 1-phosphate + H+ + UTP -> Diphosphate + UDPglucose in the cytosol. UTP-glucose-1-phosphate uridylyltransferase (irreversible) (EC 2.7.7.9), encoded by PC41400_RS06335 or galU or galU.
- H2O + 2 Nicotinamide adenine dinucleotide + UDPglucose -> 3 H+ + 2 Nicotinamide adenine dinucleotide - reduced + UDP-D-glucuronate in the cytosol. UDPglucose 6-dehydrogenase (EC 1.1.1.22), encoded by tuaD.
- D-Fructose 6-phosphate + L-Glutamine -> D-Glucosamine 6-phosphate + L-Glutamate in the cytosol. Glutamine-fructose-6-phosphate transaminase (EC 2.6.1.16), encoded by PC41400_RS03810 or glmS.
- D-Glucosamine 1-phosphate <-> D-Glucosamine 6-phosphate in the cytosol. Phosphoglucosamine mutase (EC 5.4.2.10), encoded by glmM.
- D-Glutamate <-> L-Glutamate in the cytosol. Glutamate racemase (EC 5.1.1.3), encoded by racE.
- GDP + H+ + D-Mannose 1-phosphate -> GDP-D-mannose + Phosphate in the cytosol. Mannose-1-phosphate guanylyltransferase (GDP) (EC 2.7.7.22), encoded by PC41400_RS20005.
- H2O + Two linked disacharide pentapeptide and tripeptide murein units (uncrosslinked, middle of chain) -> D-Alanine + Two linked disacharide tetrapeptide and tripeptide murein units (uncrosslinked, middle of chain) in the extracellular space. Murein D,D-carboxypeptidase (murein5p3p) (periplasm) (EC 3.4.16.4), encoded by WP_042233977.1.
- H2O + 1D-myo-Inositol 1-phosphate -> Myo-Inositol + Phosphate in the cytosol. Myo-inositol 1-phosphatase (EC 3.1.3.25), encoded by PC41400_RS08150.
- 2 Undecaprenyl-diphospho-N-acetylmuramoyl-(N-acetylglucosamine)-L-ala-D-glu-meso-2,6-diaminopimeloyl-D-ala-D-ala -> 2 H+ + Two linked disacharide pentapeptide murein units (uncrosslinked, middle of chain) + 2 Undecaprenyl diphosphate in the extracellular space. Murein polymerizing transglycosylase, encoded by PC41400_RS12935.
- Two linked disacharide pentapeptide murein units (uncrosslinked, middle of chain) -> D-Alanine + Two disacharide linked murein units, pentapeptide crosslinked tetrapeptide (A2pm->D-ala) (middle of chain) in the extracellular space. Murein crosslinking transpeptidase 1A:(A2pm->D-ala) (periplasm), encoded by PC41400_RS12935.
- H2O + Two disacharide linked murein units, pentapeptide crosslinked tetrapeptide (A2pm->D-ala) (middle of chain) -> D-Alanine + Two disacharide linked murein units, tetrapeptide corsslinked tetrapeptide (A2pm->D-ala) (middle of chain) in the extracellular space. Murein D,D-carboxypeptidase (murein5px4p) (periplasm) (EC 3.4.16.4), encoded by WP_042233977.1.
- Two linked disacharide pentapeptide murein units (uncrosslinked, middle of chain) -> D-Alanyl-D-alanine + Two disacharide linked murein units, pentapeptide corsslinked tripeptide (A2pm->A2pm) (middle of chain) in the extracellular space. Murein crosslinking transpeptidase 1B:(A2pm->A2pm) (periplasm), encoded by PC41400_RS12935.
- H2O + Two linked disacharide pentapeptide murein units (uncrosslinked, middle of chain) -> D-Alanine + Two linked disacharide pentapeptide and tetrapeptide murein units (uncrosslinked, middle of chain) in the extracellular space. Murein D,D-carboxypeptidase (murein5p5p) (periplasm) (EC 3.4.16.4), encoded by WP_042233977.1.
- H2O + Two linked disacharide pentapeptide and tetrapeptide murein units (uncrosslinked, middle of chain) -> D-Alanine + Two linked disacharide tetrapeptide murein units (uncrosslinked, middle of chain) in the extracellular space. Murein D,D-carboxypeptidase (murein5p4p) (periplasm) (EC 3.4.16.4), encoded by WP_042233977.1.
- Two linked disacharide pentapeptide murein units (uncrosslinked, middle of chain) + Undecaprenyl-diphospho-N-acetylmuramoyl-(N-acetylglucosamine)-L-ala-D-glu-meso-2,6-diaminopimeloyl-D-ala-D-ala -> H+ + Three linked disacharide pentapeptide murein units (uncrosslinked, middle of chain) + Undecaprenyl diphosphate in the extracellular space. Murein polymerizing transglycosylase 2 (three linked units), encoded by PC41400_RS12935.
- Three linked disacharide pentapeptide murein units (uncrosslinked, middle of chain) -> 2 D-Alanine + Three disacharide linked murein units (pentapeptide crosslinked tetrapeptide (A2pm->D-ala) tetrapeptide corsslinked tetrapeptide (A2pm->D-ala)) (middle of chain) in the extracellular space. Murein crosslinking transpeptidase 1A:(A2pm->D-ala) (periplasm), encoded by PC41400_RS12935.
- H2O + Three disacharide linked murein units (pentapeptide crosslinked tetrapeptide (A2pm->D-ala) tetrapeptide corsslinked tetrapeptide (A2pm->D-ala)) (middle of chain) -> D-Alanine + Three disacharide linked murein units (tetrapeptide crosslinked tetrapeptide (A2pm->D-ala) & tetrapeptide corsslinked tetrapeptide (A2pm->D-ala)) (middle of chain) in the extracellular space. Murein D,D-carboxypeptidase (murein5px4px4p) (periplasm) (EC 3.4.16.4), encoded by WP_042233977.1.
- Acetyl-CoA + Undecaprenyl diphosphate galactose-rhamnose-mannose-abequose -> Coenzyme A + Undecaprenyl diphosphate galactose-rhamnose-mannose-abequose-acetyl in the cytosol. O-antigen Acetyl-Transferase, no gene assigned.
- H2O + Undecaprenyl diphosphate -> H+ + Phosphate + Undecaprenyl phosphate in the cytosol. Undecaprenyl-diphosphatase, encoded by PC41400_RS15460 or PC41400_RS08320 or PC41400_RS05780 or PC41400_RS24160 or PC41400_RS17110.

Genes: PC41400_RS06505, PC41400_RS15925, PC41400_RS19515, PC41400_RS06600, PC41400_RS04310, ymfI, PC41400_RS26390, PC41400_RS19995, fabF, PC41400_RS06595, PC41400_RS06585, PC41400_RS21820, PC41400_RS06590, WP_084706659.1, PC41400_RS17780, PC41400_RS27420, PC41400_RS10870, PC41400_RS13260, PC41400_RS06335, glmU, PC41400_RS05020, WP_042234211.1, galU, PC41400_RS03810, glmS, racE, PC41400_RS20005, PC41400_RS12935, WP_042233977.1, PC41400_RS08150, mraY, glmM, rfbC, rfbD, PC41400_RS05955, WP_042230652.1, rfbB, PC41400_RS17540, PC41400_RS22745, murA, PC41400_RS29260, murG, PC41400_RS04615, murD, murC, murB, PC41400_RS15460, PC41400_RS08320, PC41400_RS05780, PC41400_RS24160, PC41400_RS17110, tuaD, PC41400_RS22740

Subsystem: Cell Envelope Biosynthesis